EMBL GEMs Desulfuromonas thiophila DSM 8987: Nitrogen metabolism
Organism: Desulfuromonas thiophila DSM 8987
3 reactions and 3 genes.
The model file names no subsystems; reactions are grouped by the subsystem or pathway that their identifiers have in BiGG, VMH, KEGG or MetaCyc, so a group may be only a fragment of its pathway.

1. Agmatine deaminase, EC 3.5.3.12
   Agmatine + H2O => H+ + Ammonium + N-Carbamoylputrescine  (cytosol)
   Genes: WP_092079697.1

2. N-carbamoylputrescine amidohydrolase
   2 H+ + 2 H2O + N-Carbamoylputrescine => Bicarbonate + Ammonium + Putrescine  (cytosol)
   Genes: WP_092079811.1

3. Carboxylic acid dissociation
   CO2 + H2O <=> Carbonic acid  (cytosol)
   Genes: WP_092080394.1

Genes: WP_092079697.1, WP_092079811.1, WP_092080394.1